Ethanolamine degradation in Leptotrichia hofstadii

Class: Amine and polyamine degradation. Proteins placed by automatic annotation (unreviewed entries).

Member: ethanolamine ammonia-lyase (EC 4.3.1.7). Genes: eutB (JCM16775_2435, A0A510JK53), eutC (JCM16775_2434, A0A510JK97)
  ethanolamine = acetaldehyde + NH4(+) [RHEA:15313]
